# Teichoic acid biosynthesis - Halanaeroarchaeum sulfurireducens HSR2
KEGG pathway hsu00552
Organism: Halanaeroarchaeum sulfurireducens HSR2 (Prokaryotes > Archaea > Methanobacteriota > Halanaeroarchaeum)
Derived from the reference map by orthology, which does not show that the pathway is active here.
Class: Metabolism > Glycan biosynthesis and metabolism

[Reactions]
* di-trans,poly-cis-Undecaprenyl diphosphate => di-trans,poly-cis-Undecaprenyl phosphate. di-trans,poly-cis-Undecaprenyl diphosphate + H2O <=> di-trans,poly-cis-Undecaprenyl phosphate + Orthophosphate (R05627, EC 3.6.1.27). Catalysed by undecaprenyl-diphosphatase: uppP (HLASF_0892).
